L-valine biosynthesis in Prosthecodimorpha hirschii

Class: Amino-acid biosynthesis. Proteins placed by automatic annotation (unreviewed entries).

Sub-pathway: L-valine from pyruvate
Step 1 of 4: acetolactate synthase (EC 2.2.1.6). Genes: ABB55_03445 (A0A0P6VHA0), ABB55_03450 (A0A0P6VMI7)
  2 pyruvate + H(+) = (2S)-2-acetolactate + CO2 [RHEA:25249]
Step 2 of 4: ketol-acid reductoisomerase (NADP(+)) (EC 1.1.1.86); ketol-acid reductoisomerase [NAD(P)(+)] (EC 1.1.1.383). Genes: ilvC (ABB55_03435, A0A0P6W002)
  (2R)-2,3-dihydroxy-3-methylbutanoate + NADP(+) = (2S)-2-acetolactate + NADPH + H(+) [RHEA:22068]
  (2R,3R)-2,3-dihydroxy-3-methylpentanoate + NADP(+) = (S)-2-ethyl-2-hydroxy-3-oxobutanoate + NADPH + H(+) [RHEA:13493]
Step 3 of 4: dihydroxy-acid dehydratase (EC 4.2.1.9). Genes: ilvD (ABB55_23845, A0A0P6VQ14)
  (2R,3R)-2,3-dihydroxy-3-methylpentanoate = (S)-3-methyl-2-oxopentanoate + H2O [RHEA:27694]
  (2R)-2,3-dihydroxy-3-methylbutanoate = 3-methyl-2-oxobutanoate + H2O [RHEA:24809]
Step 4 of 4: branched-chain-amino-acid transaminase (EC 2.6.1.42). Genes: ilvE (ABB55_21315, A0A0P6VXC1)
  L-valine + 2-oxoglutarate = 3-methyl-2-oxobutanoate + L-glutamate [RHEA:24813]
  L-leucine + 2-oxoglutarate = 4-methyl-2-oxopentanoate + L-glutamate [RHEA:18321]
  L-isoleucine + 2-oxoglutarate = (S)-3-methyl-2-oxopentanoate + L-glutamate [RHEA:24801]
